Pathway: RIG-I-like receptor signaling pathway - Phalacrocorax carbo (great cormorant)
KEGG pathway pcao04622
Organism: Phalacrocorax carbo (great cormorant) (Eukaryotes > Animals > Birds > other Neoaves)
Derived from the reference map by orthology, which does not show that the pathway is active here.
Class: Organismal Systems > Immune system

Specific families of pattern recognition receptors are responsible for detecting viral pathogens and generating innate immune responses. Non-self RNA appearing in a cell as a result of intracellular viral replication is recognized by a family of cytosolic RNA helicases termed RIG-I-like receptors (RLRs). The RLR proteins include RIG-I, MDA5, and LGP2 and are expressed in both immune and nonimmune cells. Upon recognition of viral nucleic acids, RLRs recruit specific intracellular adaptor proteins to initiate signaling pathways that lead to the synthesis of type I interferon and other inflammatory cytokines, which are important for eliminating viruses.

[Interactions and regulation (reference wiring, genes placed by orthology)]
* Key: -> activation, -| inhibition, => induced expression, =| repressed expression, --- binding, -+- dissociation, ..> indirect effect, -/- lost interaction, ... state change.
* TRIM25 -> RIGI (ubiquitination)
* 104043510 [CYLD]/104044582 [CYLD] -| RIGI
* RNF125 -| RIGI (ubiquitination)
* ATG5 --- RIGI
* DDX3X --- TBK1
* ADAR -| RNA
* RNF125 -| IFIH1 (ubiquitination)
* TRADD --- TRAF3; TANK; the complex of FADD + RIPK1
* TRAF3 --- TANK
* TRAF2 -> MAP3K7
* MAP3K7 -> NFKB1; MAPK12 group (MAPK12, MAPK14, MAPK13, MAPK11) (indirect effect)
* NFKB1 => 104039528 [IFNA]; 104050721 [IFNB]; 104044191 [IL8] group (104044191 [IL8], 104051162 [IL8], 104051163 [IL8], 104051164 [IL8]); IL12A/IL12B
* FADD -> the complex of CASP8/104042978 [CASP8] + CASP10
* the complex of CASP8/104042978 [CASP8] + CASP10 -> the complex of CHUK + IKBKB (indirect effect)
* IKBKB phosphorylates NFKBIA
* NFKBIA -+- NFKB1
* TRAF6 -> MAP3K1
* MAP3K1 -> NFKB1; MAPK10/MAPK9/MAPK8; MAPK12 group (indirect effect)

[Genes]
* RIGI (104039496): probable ATP-dependent RNA helicase DDX58 [K12646; EC 5.6.2.6]
* IFIH1 (104042610): interferon-induced helicase C domain-containing protein 1 [K12647; EC 5.6.2.6]
* ZNFX1 (104039777): NFX1-type zinc finger-containing protein 1 [K27391]
* TRAF3 (104044683): TNF receptor-associated factor 3 isoform X1 [K03174]
* TANK (104044932): TRAF family member-associated NF-kappa-B activator-like [K12650]
* AZI2 (104051869): LOW QUALITY PROTEIN: 5-azacytidine-induced protein 2 [K12651]
* TBK1 (104047645): serine/threonine-protein kinase TBK1 [K05410; EC 2.7.11.10]
* 104039528: interferon epsilon-like [K05414]
* 104050721: interferon-like [K05415]
* TRADD (104041883): tumor necrosis factor receptor type 1-associated DEATH domain protein [K03171]
* FADD (104041064): FAS-associated death domain protein [K02373]
* RIPK1 (104049000): receptor-interacting serine/threonine-protein kinase 1 [K02861; EC 2.7.11.1]
* 104042978: caspase-8-like [K04398; EC 3.4.22.61]
* CASP8 (104051994): caspase-8 [K04398; EC 3.4.22.61]
* CASP10 (104042979): caspase-10 [K04400; EC 3.4.22.63]
* CHUK (104041028): inhibitor of nuclear factor kappa-B kinase subunit alpha [K04467; EC 2.7.11.10]
* IKBKB (104039708): inhibitor of nuclear factor kappa-B kinase subunit beta [K07209; EC 2.7.11.10]
* NFKBIA (104040479): NF-kappa-B inhibitor alpha [K04734]
* NFKB1 (104053716): nuclear factor NF-kappa-B p105 subunit [K02580]
* TRAF2 (104048946): TNF receptor-associated factor 2 [K03173; EC 2.3.2.27]
* MAP3K7 (104040114): mitogen-activated protein kinase kinase kinase 7 isoform X1 [K04427; EC 2.7.11.25]
* TRAF6 (104039330): TNF receptor-associated factor 6 [K03175; EC 2.3.2.27]
* MAP3K1 (104051671): mitogen-activated protein kinase kinase kinase 1 [K04416; EC 2.7.11.25]
* MAPK10 (104043989): mitogen-activated protein kinase 10 [K04440; EC 2.7.11.24]
* MAPK9 (104049434): mitogen-activated protein kinase 9 isoform X1 [K04440; EC 2.7.11.24]
* MAPK8 (104053402): mitogen-activated protein kinase 8 isoform X1 [K04440; EC 2.7.11.24]
* MAPK12 (104045500): LOW QUALITY PROTEIN: mitogen-activated protein kinase 12-like [K04441; EC 2.7.11.24]
* MAPK14 (104048216): mitogen-activated protein kinase 14 [K04441; EC 2.7.11.24]
* MAPK13 (104051094): mitogen-activated protein kinase 13 [K04441; EC 2.7.11.24]
* MAPK11 (104053513): mitogen-activated protein kinase 11-like [K04441; EC 2.7.11.24]
* 104044191: interleukin-8-like [K10030]
* 104051162: interleukin-8 [K10030]
* 104051163: interleukin-8-like [K10030]
* 104051164: LOW QUALITY PROTEIN: interleukin-8-like [K10030]
* IL12A (104042903): interleukin-12 subunit alpha [K05406]
* IL12B (104053283): interleukin-12 subunit beta [K05425]
* ADAR (104044916): double-stranded RNA-specific adenosine deaminase [K12968; EC 3.5.4.37]
* TRIM25 (104042399): E3 ubiquitin/ISG15 ligase TRIM25 [K10652; EC 2.3.2.27]
* 104043510: ubiquitin carboxyl-terminal hydrolase CYLD-like [K08601; EC 3.4.19.12]
* 104044582: ubiquitin carboxyl-terminal hydrolase CYLD-like [K08601; EC 3.4.19.12]
* RNF125 (104040876): LOW QUALITY PROTEIN: E3 ubiquitin-protein ligase RNF125 [K12170; EC 2.3.2.27]
* ATG5 (104044297): autophagy protein 5 [K08339]
* NLRX1 (104045550): LOW QUALITY PROTEIN: NLR family member X1 [K12653]
* STING1 (104053742): stimulator of interferon genes protein [K12654]
* SIKE1 (104045874): suppressor of IKBKE 1 [K12656]
* DDX3X (104048086): ATP-dependent RNA helicase DDX3X [K11594; EC 5.6.2.7]
* PIN1 (104042958): peptidyl-prolyl cis-trans isomerase NIMA-interacting 1 [K09578; EC 5.2.1.8]

[Compounds on the reference map, across all species]
RNA

[Related pathways]
* MAPK signaling pathway; Ubiquitin mediated proteolysis; Apoptosis
